Tetrahydrobiopterin biosynthesis in Rhinoptilus africanus

Class: Cofactor biosynthesis. Proteins placed by automatic annotation (unreviewed entries).

Other members. Genes: Pts (RHIAFR_R03278, A0A7L1IS96)
